# Protein biosynthesis > ribosome biogenesis > large ribosomal subunit (LSU) > LSU proteome > component uL4

Organism: Solanum lycopersicum
Source: MapMan bin assignment (MapMan store resource 539)

Genes assigned to this bin (3):
- LOC101253039 (large ribosomal subunit protein uL4z)
- LOC101259570 (large ribosomal subunit protein uL4)
- Solyc10g086010

Identifier: 17.1.2.1.4
Parent bin: Protein biosynthesis > ribosome biogenesis > large ribosomal subunit (LSU) > LSU proteome
